Fructose metabolism

Organism: Plasmodium falciparum
Source: Reactome R-PFA-5652084; GO: fructose metabolic process (GO:0006000)

Inferred computationally, by protein orthology, from the curated human pathway; names of forms and residue numbers follow that pathway's proteins.

Parent pathway: Carbohydrate metabolism
Contains the pathways:
- Fructose catabolism

Evidence (PubMed): 14401391, 5823111, 25639270, 8213607, 18220710, 24666553, 13093749, 26199742, 23493540, 23493538

Members (sub-pathways included) (1): FBPA